Pseudomonas putida XMS-1

Carbohydrate-active enzymes of this genome, by CAZy family (locus or protein name [GenBank protein]).
Taxonomy ID: 303
Lineage: cellular organisms; Bacteria; Pseudomonadati; Pseudomonadota; Gammaproteobacteria; Pseudomonadales; Pseudomonadaceae; Pseudomonas; group; Pseudomonas putida
Glycoside Hydrolases (GH) in 28 proteins; GlycosylTransferases (GT) in 43 proteins; Polysaccharide Lyases (PL) in 2 proteins; Carbohydrate Esterases (CE) in 2 proteins; Auxiliary Activitys (AA) in 1 proteins; Carbohydrate-Binding Modules (CBM) in 8 proteins

GH3 (2): SO572_17785 (NagZ) [WQQ39663.1]; SO572_21180 (BglX) [WQQ36100.1]
GH5 (1): SO572_20070 (fragment) [WQQ39676.1]
GH8 (1): SO572_14910 (BcsZ) [WQQ34932.1]
GH13 (4): SO572_08800 [WQQ38728.1]; SO572_11750 (TreS) [WQQ39279.1]; SO572_08805 (TreS) [WQQ38729.1]; SO572_08840 [WQQ38736.1]
GH15 (1): SO572_08875 [WQQ39619.1]
GH17 (1): SO572_19775 [WQQ35828.1]
GH17+GT2 (1): SO572_20565 [WQQ35979.1]
GH23 (4): SO572_05240 (MltF) [WQQ38059.1]; SO572_17040 [WQQ35329.1]; SO572_13890 [WQQ34729.1]; SO572_17850 [WQQ35474.1]
GH23+CBM50+CBM50 (1): SO572_08495 [WQQ38670.1]
GH28 (1): SO572_09390 [WQQ38836.1]
GH50 (1): SO572_05670 [WQQ38143.1]
GH73 (1): SO572_07240 (FlgJ) [WQQ38433.1]
GH77 (1): SO572_08845 (MalQ) [WQQ38737.1]
GH102 (1): SO572_23860 [WQQ36605.1]
GH103 (2): SO572_23040 (MltB) [WQQ36448.1]; SO572_23005 [WQQ36441.1]
GH148 (1): SO572_12690 [WQQ39455.1]
GH186 (1): SO572_24140 [WQQ36658.1]
GT2 (10): SO572_07280 [WQQ38441.1]; SO572_07260 [WQQ38437.1]; SO572_19495 [WQQ35774.1]; SO572_12725 [WQQ39462.1]; SO572_24135 (MdoH) [WQQ36657.1]; SO572_12715 [WQQ39460.1]; SO572_13090 [WQQ39534.1]; SO572_19490 [WQQ35773.1]; SO572_21770 [WQQ36208.1]; SO572_12740 [WQQ39465.1]
GT2+GT2+GTnc (1): SO572_07255 [WQQ38436.1]
GT4 (9): SO572_03890 [WQQ37796.1]; SO572_19450 [WQQ35767.1]; SO572_21350 [WQQ36131.1]; SO572_01625 [WQQ37375.1]; SO572_12735 [WQQ39464.1]; SO572_19445 [WQQ35766.1]; SO572_23715 [WQQ36577.1]; SO572_17885 [WQQ35481.1]; SO572_23690 [WQQ36572.1]
GT4+GT4 (1): SO572_19505 [WQQ35776.1]
GT4+GT4+GT4 (1): SO572_19545 [WQQ35783.1]
GT5 (1): SO572_08855 (GlgA) [WQQ38739.1]
GT9 (2): SO572_01620 (WaaC) [WQQ37374.1]; SO572_01615 (WaaF) [WQQ37373.1]
GT19 (1): SO572_20450 (LpxB) [WQQ35956.1]
GT26 (1): SO572_12745 [WQQ39466.1]
GT28 (1): SO572_21520 (MurG) [WQQ36164.1]
GT30 (1): SO572_23640 (WaaA) [WQQ36562.1]
GT35 (1): SO572_24215 [WQQ36672.1]
GT51 (3): SO572_24495 [WQQ36722.1]; SO572_22340 (MrcB) [WQQ36316.1]; SO572_02830 (PbpC) [WQQ37600.1]
GT73 (1): SO572_12275 [WQQ39375.1]
GT104 (1): SO572_19175 (EarP) [WQQ35713.1]
GT119 (2): SO572_21525 (FtsW) [WQQ39682.1]; SO572_23045 (RodA) [WQQ39692.1]
GT121 (1): SO572_23680 [WQQ36570.1]
GTnc (3): SO572_23700 [WQQ36574.1]; SO572_23695 [WQQ36573.1]; SO572_07555 [WQQ38493.1]
PL5 (1): SO572_21800 [WQQ36214.1]
PL7 (1): SO572_09930 [WQQ38935.1]
CE4 (1): SO572_07780 (PuuE) [WQQ38536.1]
CE11 (1): SO572_21490 (LpxC) [WQQ36158.1]
AA10+CBM73 (1): SO572_24440 (GbpA) [WQQ39704.1]
CBM48+GH13 (3): SO572_08810 (GlgB) [WQQ38730.1]; SO572_08830 (GlgX) [WQQ38734.1]; SO572_08850 (TreZ) [WQQ38738.1]
CBM50 (3): SO572_20365 [WQQ39677.1]; SO572_23505 [WQQ36535.1]; SO572_01105 (LysM) [WQQ37280.1]